Organism: Chenopodium quinoa
Source: MapMan bin assignment (MapMan store resource 546)

Genes assigned to this bin (2):
- aur62012448-ra
- aur62031571-ra

MapMan bin: Vesicle trafficking > multi-pathway trafficking regulation > vesicle tethering > TRAPP-II complex-specific components > component TRS120/VAN4
Identifier: 22.5.2.6.1
Parent bin: Vesicle trafficking > multi-pathway trafficking regulation > vesicle tethering > TRAPP-II complex-specific components
